Organism: Magnolia biondii
Source: MapMan bin assignment (PLAZA 5.0)

Channel (1):
MBI14_g08021_MAGBIO

Receptor GTPase (5):
MBI18_g21819_MAGBIO, MBI09_g39820_MAGBIO, MBI19_g12140_MAGBIO, MBI14_g30732_MAGBIO, MBI18_g13692_MAGBIO

Receptor GTPase (2):
MBI04_g20978_MAGBIO, MBI19_g09933_MAGBIO

Preprotein receptor (1):
MBI12_g33080_MAGBIO

Regulatory factor (2):
MBI14_g09104_MAGBIO, MBI15_g18233_MAGBIO

Regulatory kinase (1):
MBI15_g03382_MAGBIO

MapMan bin: Protein translocation > chloroplast > outer envelope TOC translocation system
Identifier: 23.1.2
Parent bin: Protein translocation > chloroplast
Child terms with annotated genes: Protein translocation > chloroplast > outer envelope TOC translocation system > translocation channel (Toc75-III) (1); Protein translocation > chloroplast > outer envelope TOC translocation system > receptor GTPase (Toc90/120/132/159) (5); Protein translocation > chloroplast > outer envelope TOC translocation system > receptor GTPase (Toc33/Toc34) (2); Protein translocation > chloroplast > outer envelope TOC translocation system > preprotein receptor (Toc64-III) (1); Protein translocation > chloroplast > outer envelope TOC translocation system > regulatory factor (Toc12) (2); Protein translocation > chloroplast > outer envelope TOC translocation system > regulatory kinase (KOG1) (1)
